MapMan bin: Chromatin organisation > chromatin structure > DNA wrapping > histone (H2A)
Species: Fragaria vesca
Database: MapMan bin assignment (PLAZA 5.0)
Identifier: 12.1.1.1
Parent bin: Chromatin organisation > chromatin structure > DNA wrapping

Genes assigned to this bin (12):
- FvH4_2g22780
- FvH4_6g06430
- FvH4_1g04010
- FvH4_3g28431
- FvH4_2g24440
- FvH4_3g35330
- FvH4_6g04950
- FvH4_7g09020
- FvH4_2g24430
- FvH4_3g21650
- FvH4_6g14320
- FvH4_3g02940
